L-histidine biosynthesis in Actinomyces slackii

Class: Amino-acid biosynthesis. Proteins placed by automatic annotation (unreviewed entries).

Sub-pathway: L-histidine from 5-phospho-alpha-D-ribose 1-diphosphate
Step 1 of 9: ATP phosphoribosyltransferase (EC 2.4.2.17). Genes: hisG (NCTC11923_01925, A0A448KEA5)
  1-(5-phospho-beta-D-ribosyl)-ATP + diphosphate = 5-phospho-alpha-D-ribose 1-diphosphate + ATP [RHEA:18473]
Step 2 of 9: phosphoribosyl-ATP diphosphatase (EC 3.6.1.31). Genes: hisE (NCTC11923_01924, A0A3S4SUB4)
  1-(5-phospho-beta-D-ribosyl)-ATP + H2O = 1-(5-phospho-beta-D-ribosyl)-5'-AMP + diphosphate + H(+) [RHEA:22828]
Step 3 of 9: phosphoribosyl-AMP cyclohydrolase (EC 3.5.4.19); phosphoribosyl-ATP diphosphatase (EC 3.6.1.31). Genes: hisI (NCTC11923_01774, A0A3S4TD38)
  1-(5-phospho-beta-D-ribosyl)-5'-AMP + H2O = 1-(5-phospho-beta-D-ribosyl)-5-[(5-phospho-beta-D-ribosylamino)methylideneamino]imidazole-4-carboxamide [RHEA:20049]
  1-(5-phospho-beta-D-ribosyl)-ATP + H2O = 1-(5-phospho-beta-D-ribosyl)-5'-AMP + diphosphate + H(+) [RHEA:22828]
Step 4 of 9: 1-(5-phosphoribosyl)-5-[(5-phosphoribosylamino)methylideneamino]imidazole-4-carboxamide isomerase (EC 5.3.1.16). Genes: priA_2 (NCTC11923_02168, A0A3S4WI46)
  1-(5-phospho-beta-D-ribosyl)-5-[(5-phospho-beta-D-ribosylamino)methylideneamino]imidazole-4-carboxamide = 5-[(5-phospho-1-deoxy-D-ribulos-1-ylimino)methylamino]-1-(5-phospho-beta-D-ribosyl)imidazole-4-carboxamide [RHEA:15469]
Step 5 of 9: imidazole glycerol-phosphate synthase (EC 4.3.2.10). Genes: hisF (NCTC11923_01769, A0A3S4U2U2)
  5-[(5-phospho-1-deoxy-D-ribulos-1-ylimino)methylamino]-1-(5-phospho-beta-D-ribosyl)imidazole-4-carboxamide + L-glutamine = D-erythro-1-(imidazol-4-yl)glycerol 3-phosphate + 5-amino-1-(5-phospho-beta-D-ribosyl)imidazole-4-carboxamide + L-glutamate + H(+) [RHEA:24793]
Step 5 of 9: imidazole glycerol-phosphate synthase (EC 4.3.2.10); glutaminase (EC 3.5.1.2). Genes: hisH (NCTC11923_02169, A0A448KF12)
  5-[(5-phospho-1-deoxy-D-ribulos-1-ylimino)methylamino]-1-(5-phospho-beta-D-ribosyl)imidazole-4-carboxamide + L-glutamine = D-erythro-1-(imidazol-4-yl)glycerol 3-phosphate + 5-amino-1-(5-phospho-beta-D-ribosyl)imidazole-4-carboxamide + L-glutamate + H(+) [RHEA:24793]
  L-glutamine + H2O = L-glutamate + NH4(+) [RHEA:15889]
Step 6 of 9: imidazoleglycerol-phosphate dehydratase (EC 4.2.1.19). Genes: hisB (NCTC11923_02172, A0A3S4UPU8)
  D-erythro-1-(imidazol-4-yl)glycerol 3-phosphate = 3-(imidazol-4-yl)-2-oxopropyl phosphate + H2O [RHEA:11040]
Step 7 of 9: histidinol-phosphate transaminase (EC 2.6.1.9). Genes: pat (NCTC11923_00508, A0A3S4WFM7), hisC (NCTC11923_02173, A0A448KF22)
  L-histidinol phosphate + 2-oxoglutarate = 3-(imidazol-4-yl)-2-oxopropyl phosphate + L-glutamate [RHEA:23744]
Step 9 of 9: histidinol dehydrogenase (EC 1.1.1.23). Genes: hisD (NCTC11923_02186, A0A448KF29)
  L-histidinol + 2 NAD(+) + H2O = L-histidine + 2 NADH + 3 H(+) [RHEA:20641]
